A KEGG organism pathway
Organism: Bacteriovorax stolpii (Prokaryotes > Bacteria > Bdellovibrionota > Bacteriovorax)
Derived from the reference map by orthology, which does not show that the pathway is active here.

Reactions
- Nitrite => Ammonia. Ammonia + 2 H2O + 6 Ferricytochrome c <=> Nitrite + 6 Ferrocytochrome c + 6 H+ (R05712, EC 1.7.2.2). Catalysed by nitrite reductase (cytochrome c-552): C0V70_14315; cytochrome c nitrite reductase small subunit: nrfH (C0V70_14320).
- Ammonia => L-Glutamine. ATP + L-Glutamate + Ammonia <=> ADP + Orthophosphate + L-Glutamine (R00253, EC 6.3.1.2). Catalysed by glutamine synthetase: C0V70_07625.
- L-Glutamate <=> Ammonia. L-Glutamate + NAD+ + H2O <=> 2-Oxoglutarate + Ammonia + NADH + H+ (R00243, EC 1.4.1.3). Catalysed by glutamate dehydrogenase (NAD(P)+): C0V70_16445.
- L-Glutamate <=> Ammonia. L-Glutamate + NADP+ + H2O <=> 2-Oxoglutarate + Ammonia + NADPH + H+ (R00248, EC 1.4.1.3). Catalysed by glutamate dehydrogenase (NAD(P)+): C0V70_16445.
- CO2 => HCO3-. HCO3- + H+ <=> CO2 + H2O (R10092, EC 4.2.1.1). Catalysed by carbonic anhydrase: C0V70_02845, C0V70_08290.
- 2-Nitropropane => Nitrite. Ethylnitronate + Oxygen + Reduced FMN <=> Acetaldehyde + Nitrite + FMN + H2O (R00025, EC 1.13.12.16). Catalysed by nitronate monooxygenase: C0V70_03205, C0V70_16295.

This pathway is Nitrogen metabolism - Bacteriovorax stolpii.
KEGG pathway bsto00910
Class: Metabolism > Energy metabolism

The biological process of the nitrogen cycle is a complex interplay among different microorganisms catalyzing different reactions, where nitrogen is found in various oxidation states ranging from +5 in nitrate to -3 in ammonia. The core nitrogen cycle involves four reduction pathways and two oxidation pathways. Nitrogen fixation is the process of reducing atmospheric molecular nitrogen to ammonia, a biologically useful reduced form incorporated into amino acids and other vital compounds. The ability of fixing atmospheric nitrogen by the nitrogenase enzyme complex is present in restricted prokaryotes (diazotrophs). The other reduction pathways are assimilatory nitrate reduction and dissimilatory nitrate reduction both for conversion to ammonia, and denitrification. Denitrification is a respiration in which nitrate or nitrite is reduced as a terminal electron acceptor under low oxygen or anoxic conditions, producing gaseous nitrogen compounds (N2, NO and N2O) to the atmosphere. The two oxidation pathways are nitrification and anaerobic ammonium oxidation (anammox). Nitrification is the oxidation of ammonia (NH3) with oxygen into nitrite followed by the oxidation of nitrite into nitrate. The first step is performed by ammonia-oxidizing microorganisms (e.g., Nitrosomonas and Nitrosococcus) and the second step by nitrite-oxidizing microorganisms (e.g., Nitrobacter). Anammox is a biochemical process of oxidizing ammonium (NH4+) into dinitrogen gas (N2) using nitrite as an electron acceptor. It occurs in the anammoxosome, a membrane bound compartment inside the cytoplasm, of anammox bacteria (e.g., Planctomycetes).
